A KEGG organism pathway
Organism: Bradyrhizobium commune (Prokaryotes > Bacteria > Alphaproteobacteria > Bradyrhizobium)
Projected from a reference pathway through KEGG orthologs, so not all of it need apply to this organism.

[Reaction sequence 1]
(1) Pyruvate + Thiamin diphosphate => 2-(alpha-Hydroxyethyl)thiamine diphosphate. Pyruvate + Thiamin diphosphate <=> 2-(alpha-Hydroxyethyl)thiamine diphosphate + CO2 (R00014, EC 1.2.4.1). Catalysed by pyruvate dehydrogenase E1 component subunit alpha: pdhA (IC761_17110); pyruvate dehydrogenase E1 component subunit beta: IC761_17115; pyruvate dehydrogenase E1 component: IC761_25250.
(2) 2-(alpha-Hydroxyethyl)thiamine diphosphate + Enzyme N6-(lipoyl)lysine <=> [Dihydrolipoyllysine-residue acetyltransferase] S-acetyldihydrolipoyllysine + Thiamin diphosphate (R03270, EC 1.2.4.1). Catalysed by pyruvate dehydrogenase E1 component subunit alpha: pdhA; pyruvate dehydrogenase E1 component subunit beta: IC761_17115; pyruvate dehydrogenase E1 component: IC761_25250.
(3) [Dihydrolipoyllysine-residue acetyltransferase] S-acetyldihydrolipoyllysine => Acetyl-CoA + Enzyme N6-(dihydrolipoyl)lysine. Acetyl-CoA + Enzyme N6-(dihydrolipoyl)lysine <=> CoA + [Dihydrolipoyllysine-residue acetyltransferase] S-acetyldihydrolipoyllysine (R02569, EC 2.3.1.12). Catalysed by pyruvate dehydrogenase E2 component (dihydrolipoyllysine-residue acetyltransferase): IC761_17125.
* Alternative to steps 1-3: Pyruvate => Acetyl-CoA. Pyruvate + CoA + NAD+ <=> Acetyl-CoA + CO2 + NADH + H+ (R00209, EC 1.2.1.104). Catalysed by pyruvate dehydrogenase E1 component subunit alpha: pdhA; pyruvate dehydrogenase E1 component subunit beta: IC761_17115; pyruvate dehydrogenase E1 component: IC761_25250; dihydrolipoyl dehydrogenase: IC761_01935, lpdA (IC761_17130); pyruvate dehydrogenase E2 component (dihydrolipoyllysine-residue acetyltransferase): IC761_17125.
(4) Enzyme N6-(dihydrolipoyl)lysine <=> Enzyme N6-(lipoyl)lysine. Enzyme N6-(dihydrolipoyl)lysine + NAD+ <=> Enzyme N6-(lipoyl)lysine + NADH + H+ (R07618, EC 1.8.1.4). Catalysed by dihydrolipoyl dehydrogenase: IC761_01935, lpdA.

[Reaction sequence 2]
(1) Octanoyl-[acp] => [Lipoyl-carrier protein E2]-N6-octanoyl-L-lysine. Octanoyl-[acp] + Lipoyl-carrier protein E2 <=> [Lipoyl-carrier protein E2]-N6-octanoyl-L-lysine + Acyl-carrier protein (R12427, EC 2.3.1.181). Catalysed by lipoyl(octanoyl) transferase: lipB (IC761_15095).
(2) [Lipoyl-carrier protein E2]-N6-octanoyl-L-lysine => Enzyme N6-(dihydrolipoyl)lysine. [Lipoyl-carrier protein E2]-N6-octanoyl-L-lysine + [Fe-S] cluster scaffold protein carrying a [4Fe-4S]2+ cluster + 2 S-Adenosyl-L-methionine + 2 Reduced [2Fe-2S] ferredoxin + 8 H+ <=> Enzyme N6-(dihydrolipoyl)lysine + [Fe-S] cluster scaffold protein + 2 Hydrogen sulfide + 4 Fe2+ + 2 L-Methionine + 2 5'-Deoxyadenosine + 2 Oxidized [2Fe-2S] ferredoxin (R12423, EC 2.8.1.8). Catalysed by lipoyl synthase: lipA (IC761_18445).
(3) From the substrate of step 1: Octanoyl-[acp] => [Glycine cleavage system H]-N6-octanoyl-L-lysine. Octanoyl-[acp] + Glycine cleavage system H <=> [Glycine cleavage system H]-N6-octanoyl-L-lysine + Acyl-carrier protein (R12428, EC 2.3.1.181). Catalysed by lipoyl(octanoyl) transferase: lipB.
(4) [Glycine cleavage system H]-N6-octanoyl-L-lysine => Dihydrolipoylprotein. [Glycine cleavage system H]-N6-octanoyl-L-lysine + [Fe-S] cluster scaffold protein carrying a [4Fe-4S]2+ cluster + 2 S-Adenosyl-L-methionine + 2 Reduced [2Fe-2S] ferredoxin + 8 H+ <=> Dihydrolipoylprotein + [Fe-S] cluster scaffold protein + 2 Hydrogen sulfide + 4 Fe2+ + 2 L-Methionine + 2 5'-Deoxyadenosine + 2 Oxidized [2Fe-2S] ferredoxin (R12424, EC 2.8.1.8). Catalysed by lipoyl synthase: lipA.

[Reaction sequence 3]
(1) Glycine + Lipoylprotein <=> [Protein]-S8-aminomethyldihydrolipoyllysine + CO2 (R03425, EC 1.4.4.2). Catalysed by glycine cleavage system P protein (glycine dehydrogenase): gcvP (IC761_12855).
(2) [Protein]-S8-aminomethyldihydrolipoyllysine + Tetrahydrofolate <=> Dihydrolipoylprotein + 5,10-Methylenetetrahydrofolate + Ammonia (R04125, EC 2.1.2.10). Catalysed by glycine cleavage system T protein (aminomethyltransferase): gcvT (IC761_12865).
(3) Dihydrolipoylprotein <=> Lipoylprotein. Dihydrolipoylprotein + NAD+ <=> Lipoylprotein + NADH + H+ (R03815, EC 1.8.1.4). Catalysed by dihydrolipoyl dehydrogenase: IC761_01935, lpdA.
(4) From the substrate of step 2: Glycine + Tetrahydrofolate => Ammonia + 5,10-Methylenetetrahydrofolate. Glycine + Tetrahydrofolate + NAD+ <=> 5,10-Methylenetetrahydrofolate + Ammonia + CO2 + NADH + H+ (R01221, EC 1.4.1.27). Catalysed by glycine cleavage system P protein (glycine dehydrogenase): gcvP; dihydrolipoyl dehydrogenase: IC761_01935, lpdA; glycine cleavage system T protein (aminomethyltransferase): gcvT; glycine cleavage system H protein: gcvH (IC761_12860).

[Further reactions]
* 2-Oxoglutarate + Thiamin diphosphate => 3-Carboxy-1-hydroxypropyl-ThPP. 2-Oxoglutarate + Thiamin diphosphate <=> 3-Carboxy-1-hydroxypropyl-ThPP + CO2 (R00621, EC 1.2.4.2). Catalysed by 2-oxoglutarate dehydrogenase E1 component: IC761_01920.
* 3-Carboxy-1-hydroxypropyl-ThPP + Enzyme N6-(lipoyl)lysine <=> [Dihydrolipoyllysine-residue succinyltransferase] S-succinyldihydrolipoyllysine + Thiamin diphosphate (R03316, EC 1.2.4.2). Catalysed by 2-oxoglutarate dehydrogenase E1 component: IC761_01920.
* [Dihydrolipoyllysine-residue succinyltransferase] S-glutaryldihydrolipoyllysine => Enzyme N6-(dihydrolipoyl)lysine + Glutaryl-CoA. Glutaryl-CoA + Enzyme N6-(dihydrolipoyl)lysine <=> CoA + [Dihydrolipoyllysine-residue succinyltransferase] S-glutaryldihydrolipoyllysine (R02571, EC 2.3.1.61). Catalysed by 2-oxoglutarate dehydrogenase E2 component (dihydrolipoamide succinyltransferase): odhB (IC761_01925).
* [Dihydrolipoyllysine-residue succinyltransferase] S-succinyldihydrolipoyllysine => Succinyl-CoA + Enzyme N6-(dihydrolipoyl)lysine. Succinyl-CoA + Enzyme N6-(dihydrolipoyl)lysine <=> CoA + [Dihydrolipoyllysine-residue succinyltransferase] S-succinyldihydrolipoyllysine (R02570, EC 2.3.1.61). Catalysed by 2-oxoglutarate dehydrogenase E2 component (dihydrolipoamide succinyltransferase): odhB.

The pathway described above: Lipoic acid metabolism - Bradyrhizobium commune
KEGG pathway bcou00785
Class: Metabolism > Metabolism of cofactors and vitamins

[Modules complete in this genome]
* Glycine cleavage system (M00621)
* Pyruvate oxidation, pyruvate => acetyl-CoA (M00307)
* Lipoic acid biosynthesis, plants and bacteria, octanoyl-ACP => dihydrolipoyl-E2/H (M00881)
